DTTP biosynthesis in Actinacidiphila yanglinensis

Class: Pyrimidine metabolism. Proteins placed by automatic annotation (unreviewed entries).

Member: thymidylate synthase (FAD) (EC 2.1.1.148). Genes: thyX (SAMN05216223_1374, A0A1H6EDZ9)
  dUMP + (6R)-5,10-methylene-5,6,7,8-tetrahydrofolate + NADPH + H(+) = dTMP + (6S)-5,6,7,8-tetrahydrofolate + NADP(+) [RHEA:29043]
